EMBL GEMs Aerococcus urinaehominis CCUG42038B: Aromatic Compound degradation
Organism: Aerococcus urinaehominis CCUG42038B
4 reactions and 1 gene.
The model file names no subsystems; reactions are grouped by the subsystem or pathway that their identifiers have in BiGG, VMH, KEGG or MetaCyc, so a group may be only a fragment of its pathway.

- CoA + 4 H+ + O-Succinylbenzoyl-CoA <=> Succinyl-CoA + Benzoyl-CoA in the cytosol. Benzoylsuccinyl-CoA thiolase, no gene assigned.
- H2O + NAD+ + Benzaldehyde => 2 H+ + NADH + Benzoate in the cytosol. Benzaldehyde dehydrogenase (EC 1.2.1.29), encoded by WP_067977284.1.
- ATP + CoA + 4 H+ + Benzoate => AMP + Diphosphate + Benzoyl-CoA in the cytosol. Benzoate CoA ligase (EC 6.2.1.25), no gene assigned.
- H2O + NAD+ + 4-Hydroxybenzaldehyde => 4-Hydroxybenzoate + 2 H+ + NADH in the cytosol. VNDH 2 (EC 1.2.1.64), encoded by WP_067977284.1.